Organism: Acidisarcina polymorpha. Proteins placed by automatic annotation (unreviewed entries).

Sub-pathway: 7,8-dihydroneopterin triphosphate from GTP
Step 1 of 1: GTP cyclohydrolase I (EC 3.5.4.16). Genes: folE (ACPOL_5622, A0A2Z5G7C6)
  GTP + H2O = 7,8-dihydroneopterin 3'-triphosphate + formate + H(+) [RHEA:17473]

Pathway: 7,8-dihydroneopterin triphosphate biosynthesis (cofactor biosynthesis) in Acidisarcina polymorpha.
